Organism: Thermococcus siculi. Proteins placed by automatic annotation (unreviewed entries).

Sub-pathway: L-homocysteine from S-adenosyl-L-homocysteine
Step 1 of 1: adenosylhomocysteinase (EC 3.13.2.1). Genes: ahcY (A3L11_10810, A0A2Z2MSP6)
  S-adenosyl-L-homocysteine + H2O = L-homocysteine + adenosine [RHEA:21708]

Pathway: L-homocysteine biosynthesis (amino-acid biosynthesis) in Thermococcus siculi.
